Aminoacyl-tRNA biosynthesis - Allochromatium vinosum
KEGG pathway alv00970
Organism: Allochromatium vinosum (Prokaryotes > Bacteria > other Gammaproteobacteria > Allochromatium)
Derived from the reference map by orthology, which does not show that the pathway is active here.
Class: Genetic Information Processing > Translation

[Reactions]
  L-Glutamate => L-Glutamyl-tRNA(Glu). tRNA(Glu) + L-Glutamate + ATP <=> L-Glutamyl-tRNA(Glu) + Diphosphate + AMP (R05578, EC 6.1.1.17). Catalysed by glutamyl-tRNA synthetase: Alvin_0444.

[Other genes on the map]
  Alvin_R0003: tRNA-Ala [K14218]
  Alvin_R0014: tRNA-Ala [K14218]
  Alvin_R0018: tRNA-Ala [K14218]
  Alvin_R0031: tRNA-Ala [K14218]
  Alvin_R0058: tRNA-Ala [K14218]
  Alvin_R0022: tRNA-Arg [K14219]
  Alvin_R0035: tRNA-Arg [K14219]
  Alvin_R0041: tRNA-Arg [K14219]
  Alvin_R0061: tRNA-Arg [K14219]
  Alvin_R0008: tRNA-Asn [K14220]
  Alvin_R0021: tRNA-Asp [K14221]
  Alvin_R0046: tRNA-Cys [K14222]
  Alvin_R0007: tRNA-Gln [K14223]
  Alvin_R0051: tRNA-Gln [K14223]
  Alvin_R0013: tRNA-Glu [K14224]
  Alvin_R0063: tRNA-Glu [K14224]
  Alvin_R0023: tRNA-Gly [K14225]
  Alvin_R0036: tRNA-Gly [K14225]
  Alvin_R0049: tRNA-Gly [K14225]
  Alvin_R0040: tRNA-His [K14226]
  Alvin_R0002: tRNA-Ile [K14227]
  Alvin_R0032: tRNA-Ile [K14227]
  Alvin_R0059: tRNA-Ile [K14227]
  Alvin_R0011: tRNA-Leu [K14228]
  Alvin_R0025: tRNA-Leu [K14228]
  Alvin_R0026: tRNA-Leu [K14228]
  Alvin_R0045: tRNA-Leu [K14228]
  Alvin_R0054: tRNA-Leu [K14228]
  Alvin_R0039: tRNA-Lys [K14229]
  Alvin_R0052: tRNA-Lys [K14229]
  Alvin_R0012: tRNA-Met [K14230]
  Alvin_R0034: tRNA-Met [K14230]
  Alvin_R0043: tRNA-Met [K14230]
  Alvin_R0037: tRNA-Phe [K14231]
  Alvin_R0016: tRNA-Pro [K14232]
  Alvin_R0042: tRNA-Pro [K14232]
  Alvin_R0044: tRNA-Pro [K14232]
  Alvin_R0010: tRNA-Ser [K14233]
  Alvin_R0017: tRNA-Ser [K14233]
  Alvin_R0038: tRNA-Ser [K14233]
  Alvin_R0062: tRNA-Ser [K14233]
  Alvin_R0027: tRNA-Thr [K14234]
  Alvin_R0028: tRNA-Thr [K14234]
  Alvin_R0048: tRNA-Thr [K14234]
  Alvin_R0047: tRNA-Trp [K14235]
  Alvin_R0050: tRNA-Tyr [K14236]
  Alvin_R0015: tRNA-Val [K14237]
  Alvin_R0020: tRNA-Val [K14237]
  Alvin_R0024: tRNA-Val [K14237]
  Alvin_R0019: tRNA-Sec [K14238]
  Alvin_2856: glutamyl-tRNA(Gln) amidotransferase,
  Alvin_2789: glutamyl-tRNA(Gln) amidotransferase,
  Alvin_2857: glutamyl-tRNA(Gln) amidotransferase,

[Compounds on the reference map, across all species]
L-Glutamate; Glycine; L-Alanine; L-Lysine; L-Aspartate; L-Arginine; L-Glutamine; L-Serine; L-Methionine; L-Tryptophan; L-Phenylalanine; L-Tyrosine; L-Cysteine; Tetrahydrofolate; L-Leucine; L-Histidine; L-Proline; L-Asparagine; L-Valine; L-Threonine; 10-Formyltetrahydrofolate; L-Isoleucine; L-Alanyl-tRNA; O-Phospho-L-serine; L-Lysyl-tRNA; L-Leucyl-tRNA; L-Arginyl-tRNA(Arg); Glutaminyl-tRNA; Glycyl-tRNA(Gly); L-Methionyl-tRNA; L-Seryl-tRNA(Ser); L-Valyl-tRNA(Val); L-Prolyl-tRNA(Pro); L-Tyrosyl-tRNA(Tyr); L-Aspartyl-tRNA(Asp); L-Glutamyl-tRNA(Glu); L-Histidyl-tRNA(His); L-Threonyl-tRNA(Thr); L-Cysteinyl-tRNA(Cys); L-Isoleucyl-tRNA(Ile); N-Formylmethionyl-tRNA; L-Asparaginyl-tRNA(Asn); L-Phenylalanyl-tRNA(Phe); L-Tryptophanyl-tRNA(Trp); L-Glutamyl-tRNA(Gln); L-Aspartyl-tRNA(Asn); L-Seryl-tRNA(Sec); L-Selenocysteinyl-tRNA(Sec); L-Pyrrolysine; O-Phosphoseryl-tRNA(Sec); O-Phosphoseryl-tRNA(Cys); L-Pyrrolysyl-tRNA(Pyl)
